Organism: Allomuricauda ruestringensis DSM 13258, genome GCF_000224085.1 (Bacteroidota); 4 of 11 orthologous groups of one pathway present.

- ThiD, Hydroxymethylpyrimidine/phosphomethylpyrimidine kinase (COG0351; EC 2.7.1.49;EC 2.7.4.7): MURRU_RS12885 (WP_014033911.1, 277 aa)
- ThiE, Thiamine monophosphate synthase (COG0352; EC 2.5.1.3): MURRU_RS12890 (WP_014033912.1, 212 aa)
- ThiL, Thiamine monophosphate kinase (COG0611; EC 2.7.4.16): MURRU_RS07155 (WP_014032780.1, 350 aa)
- ThiM, Hydroxyethylthiazole kinase (COG2145; EC 2.7.1.50): MURRU_RS12895 (WP_187289851.1, 265 aa)
Not found in this genome: ThiC (COG0422), ThiS (COG2104), ThiI (COG0301), ThiG (COG2022), ThiH (COG1060), ThiN (COG1564), ThiR (COG1992)

Pathway or system: Thiamine biosynthesis.
